Target: Ugcg
Organism: Rattus norvegicus (translated from human by orthology)
Identifier: Q9R0E0
Protein name: Ceramide glucosyltransferase

Regulation collected from pathway and interaction resources:
Myc (Myc proto-oncogene protein) inhibits Ugcg [SPIKE; PMID 17093053]
Signalling regulators without a cited paper, each activates Ugcg: A0A8I6AM23, A0A8I6GI01, A6H9Q3, A6I5C4, A6I681, A6J6G1, A6J6U1, Grb2, Il2, Il2ra, Il2rb, Il2rg, Jak3, Lck, Pik3ca, Shc2 [Wang]
A0A0G2JSI8 regulates transcription of Ugcg [HTRIdb; PMID 20610535]
Ctnnb1 induces transcription of Ugcg [TFactS; PMID 12782598]
Foxp3 regulates transcription of Ugcg [HTRIdb; PMID 20554955]
Gli2 represses transcription of Ugcg [JASPAR, TFactS, DoRothEA confidence A; PMID 14691458]
Sp1 (Transcription factor Sp1) induces transcription of Ugcg [SIGNOR, TRRUST, DoRothEA confidence D; PMID 15342415]
Phosphorylation at Tyr132 by Src [PhosphoSite]
Binding partners, no direction known: Rtn1 [HPRD, SPIKE; PMID 12873973, 16189514]